Peptidoglycan biosynthesis in Moellerella wisconsensis ATCC 35017

Class: Cell wall biogenesis. Proteins placed by automatic annotation (unreviewed entries).

Member: D-alanine--D-alanine ligase (EC 6.3.2.4). Genes: ddl (M992_1369, A0A0N1KID8)
  2 D-alanine + ATP = D-alanyl-D-alanine + ADP + phosphate + H(+) [RHEA:11224]
Member: UDP-N-acetylmuramate dehydrogenase (EC 1.3.1.98). Genes: murB (M992_0501, A0A0N0IBM7)
  UDP-N-acetyl-alpha-D-muramate + NADP(+) = UDP-N-acetyl-3-O-(1-carboxyvinyl)-alpha-D-glucosamine + NADPH + H(+) [RHEA:12248]
Member: glutamate racemase (EC 5.1.1.3). Genes: murI (M992_0504, A0A0N1KIW4)
  L-glutamate = D-glutamate [RHEA:12813]
Member: UDP-N-acetylglucosamine 1-carboxyvinyltransferase (EC 2.5.1.7). Genes: murA (M992_0167, A0A0N0IC86)
  phosphoenolpyruvate + UDP-N-acetyl-alpha-D-glucosamine = UDP-N-acetyl-3-O-(1-carboxyvinyl)-alpha-D-glucosamine + phosphate [RHEA:18681]
Member: UDP-N-acetylmuramate--L-alanine ligase (EC 6.3.2.8). Genes: murC (M992_1368, A0A0N0ZA90)
  UDP-N-acetyl-alpha-D-muramate + L-alanine + ATP = UDP-N-acetyl-alpha-D-muramoyl-L-alanine + ADP + phosphate + H(+) [RHEA:23372]
Member: UDP-N-acetylmuramoyl-L-alanyl-D-glutamate--2,6-diaminopimelate ligase (EC 6.3.2.13). Genes: murE (M992_1362, A0A0N0IAU1)
  UDP-N-acetyl-alpha-D-muramoyl-L-alanyl-D-glutamate + meso-2,6-diaminopimelate + ATP = UDP-N-acetyl-alpha-D-muramoyl-L-alanyl-gamma-D-glutamyl-meso-2,6-diaminopimelate + ADP + phosphate + H(+) [RHEA:23676]
Member: peptidoglycan glycosyltransferase (EC 2.4.99.28). Genes: mrdB (M992_2725, A0A0N0I9H2), M992_1520 (A0A0N0IAG9), ftsW (M992_1366, A0A0N0IAQ3), M992_1196 (A0A0N0Z8D3), M992_0664 (A0A0N0Z9Q6), mtgA (M992_0154, A0A0N1KJ10)
  [GlcNAc-(1->4)-Mur2Ac(oyl-L-Ala-gamma-D-Glu-L-Lys-D-Ala-D-Ala)](n)-di-trans,octa-cis-undecaprenyl diphosphate + beta-D-GlcNAc-(1->4)-Mur2Ac(oyl-L-Ala-gamma-D-Glu-L-Lys-D-Ala-D-Ala)-di-trans,octa-cis-undecaprenyl diphosphate = [GlcNAc-(1->4)-Mur2Ac(oyl-L-Ala-gamma-D-Glu-L-Lys-D-Ala-D-Ala)](n+1)-di-trans,octa-cis-undecaprenyl diphosphate + di-trans,octa-cis-undecaprenyl diphosphate + H(+) [RHEA:23708]
Member: UDP-N-acetylmuramoyl-tripeptide--D-alanyl-D-alanine ligase (EC 6.3.2.10). Genes: murF (M992_1363, A0A0N0IB19)
  D-alanyl-D-alanine + UDP-N-acetyl-alpha-D-muramoyl-L-alanyl-gamma-D-glutamyl-meso-2,6-diaminopimelate + ATP = UDP-N-acetyl-alpha-D-muramoyl-L-alanyl-gamma-D-glutamyl-meso-2,6-diaminopimeloyl-D-alanyl-D-alanine + ADP + phosphate + H(+) [RHEA:28374]
Member: phospho-N-acetylmuramoyl-pentapeptide-transferase (EC 2.7.8.13). Genes: mraY (M992_1364, A0A0N0IAP7)
  UDP-N-acetyl-alpha-D-muramoyl-L-alanyl-gamma-D-glutamyl-meso-2,6-diaminopimeloyl-D-alanyl-D-alanine + di-trans,octa-cis-undecaprenyl phosphate = di-trans,octa-cis-undecaprenyl diphospho-N-acetyl-alpha-D-muramoyl-L-alanyl-D-glutamyl-meso-2,6-diaminopimeloyl-D-alanyl-D-alanine + UMP [RHEA:28386]
Member: undecaprenyldiphospho-muramoylpentapeptide beta-N-acetylglucosaminyltransferase (EC 2.4.1.227). Genes: murG (M992_1367, A0A0N1KIQ6)
  di-trans,octa-cis-undecaprenyl diphospho-N-acetyl-alpha-D-muramoyl-L-alanyl-D-glutamyl-meso-2,6-diaminopimeloyl-D-alanyl-D-alanine + UDP-N-acetyl-alpha-D-glucosamine = di-trans,octa-cis-undecaprenyl diphospho-[N-acetyl-alpha-D-glucosaminyl-(1->4)]-N-acetyl-alpha-D-muramoyl-L-alanyl-D-glutamyl-meso-2,6-diaminopimeloyl-D-alanyl-D-alanine + UDP + H(+) [RHEA:31227]
Other members. Genes: M992_2443 (A0A0N0I9B2), M992_2585 (A0A0N0I9C0), mrdA (M992_2724, A0A0N0I9G9), ftsI (M992_1361, A0A0N0Z8R8), M992_2796 (A0A0N0Z8Y4), murJ (M992_2051, A0A0N0ZB10), M992_2171 (A0A0N1KHZ3), M992_2727 (A0A0N1KI66)
